Biosynthesis of various plant secondary metabolites - Campylobacter pinnipediorum
KEGG pathway cpin00999
Organism: Campylobacter pinnipediorum (Prokaryotes > Bacteria > Campylobacterota > Campylobacter)
Genes are placed on KEGG's reference pathway by orthology. The organism may not use every step.
Class: Metabolism > Biosynthesis of other secondary metabolites

Reactions
* L-Methionine => S-Adenosyl-L-methionine. Orthophosphate + Diphosphate + S-Adenosyl-L-methionine <=> ATP + L-Methionine + H2O (R00177, EC 2.5.1.6). Catalysed by S-adenosylmethionine synthetase: metK (CPIN18020_1046).
* 3-Dehydroshikimate => 3,5-Dehydroshikimate. 3-Dehydroshikimate + NADP+ <=> 3,5-Dehydroshikimate + NADPH + H+ (R12885, EC 1.1.1.25). Catalysed by shikimate dehydrogenase: aroE (CPIN18020_1586).
